Organism: Frateuria aurantia DSM 6220. Proteins placed by automatic annotation (unreviewed entries).

Member: dTDP-4-dehydrorhamnose 3,5-epimerase (EC 5.1.3.13). Genes: Fraau_2842 (H8L121)
  dTDP-4-dehydro-6-deoxy-alpha-D-glucose = dTDP-4-dehydro-beta-L-rhamnose [RHEA:16969]
Member: dTDP-4-dehydrorhamnose reductase (EC 1.1.1.133). Genes: Fraau_2843 (H8L122)
  dTDP-beta-L-rhamnose + NADP(+) = dTDP-4-dehydro-beta-L-rhamnose + NADPH + H(+) [RHEA:21796]

Pathway: dTDP-L-rhamnose biosynthesis (carbohydrate biosynthesis) in Frateuria aurantia DSM 6220.
